Pathway: Vancomycin resistance - Fervidibacillus halotolerans
KEGG pathway fhl01502
Organism: Fervidibacillus halotolerans (Prokaryotes > Bacteria > Bacilli > Fervidibacillus)
The steps and any description are KEGG's general ones. This genome's genes are matched to them by orthology.
Only part of this genome's gene assignments is listed here.
Class: Human Diseases > Drug resistance: antimicrobial

## Genes
mraY (OE105_06175): phospho-N-acetylmuramoyl-pentapeptide-transferase [K01000; EC 2.7.8.13]
alr (OE105_13750): alanine racemase [K01775; EC 5.1.1.1]
OE105_13705: D-alanine--D-alanine ligase [K01921; EC 6.3.2.4]
OE105_13710: UDP-N-acetylmuramoyl-tripeptide--D-alanyl-D-alanine ligase [K01929; EC 6.3.2.10]
murG (OE105_06160): undecaprenyldiphospho-muramoylpentapeptide beta-N-acetylglucosaminyltransferase [K02563; EC 2.4.1.227]
OE105_03975: M15 family metallopeptidase [K07260; EC 3.4.17.14]
OE105_10340: M15 family metallopeptidase [K07260; EC 3.4.17.14]
